Caffeine metabolism - Lupinus angustifolius (narrow-leaved blue lupine)
KEGG pathway lang00232
Organism: Lupinus angustifolius (narrow-leaved blue lupine) (Eukaryotes > Plants > Eudicots > Pea family)
Projected from a reference pathway through KEGG orthologs, so not all of it need apply to this organism.
Class: Metabolism > Biosynthesis of other secondary metabolites

Reactions
- 1-Methylxanthine => 1-Methyluric acid. 1-Methylxanthine + H2O + Oxygen <=> 1-Methyluric acid + Hydrogen peroxide (R07942, EC 1.17.3.2). Catalysed by xanthine dehydrogenase/oxidase: 109351322.
- 1,3,7-Trimethyluric acid => 3,6,8-Trimethylallantoin. 1,3,7-Trimethyluric acid + Oxygen + 2 H2O <=> 3,6,8-Trimethylallantoin + CO2 + Hydrogen peroxide (R07981, EC 1.7.3.3). Catalysed by urate oxidase: 109336232, 109359424.
- 1,7-Dimethylxanthine => 1,7-Dimethyluric acid. 1,7-Dimethylxanthine + Oxygen + H2O <=> 1,7-Dimethyluric acid + Hydrogen peroxide (R07977, EC 1.17.3.2). Catalysed by xanthine dehydrogenase/oxidase: 109351322.
- Theobromine => 3,7-Dimethyluric acid. Theobromine + H2O + Oxygen <=> 3,7-Dimethyluric acid + Hydrogen peroxide (R07978, EC 1.17.3.2). Catalysed by xanthine dehydrogenase/oxidase: 109351322.
- 7-Methylxanthine => 7-Methyluric acid. 7-Methylxanthine + Oxygen + H2O <=> 7-Methyluric acid + Hydrogen peroxide (R07979, EC 1.17.3.2). Catalysed by xanthine dehydrogenase/oxidase: 109351322.
